Gut microbiome atlas model msp_0608: Exchange and demand reactions
Organism: Muribaculaceae bacterium sp7 (metagenomic species pangenome msp_0608)
132 reactions.

Boundary reactions, boundary, both ways: Cl-; Cu2+; Mg; Ca2+; H2O; H2; Fe2+; fe3; L-Alanine; L-Arginine; L-Asparagine; L-Aspartate; L-Cysteine; L-Glutamate; L-Glutamine; L-Histidine; L-Isoleucine; L-Leucine; L-Lysine; L-Methionine; L-Phenylalanine; L-Threonine; L-Tryptophan; L-Tyrosine; L-Valine; Glycine; L-Proline; Mn2+; Co2+; Folate; H+; Zn2+; L-Serine.

Boundary reactions, boundary, closed by default: Sulfate; NH3; Nitrite; O2; H2S; Amylotriose; BIOT; Cytidine; Cytosine; D-Alanine; Deoxyguanosine; Deoxyinosine; Deoxyuridine; GLUM; Glycerol; GSH; Guanine; Homocysteine; L-Inositol; Ornithine; PPi; XAN; 5'-Deoxyadenosine; BET; Calomide; Cbl; Cys-Gly; Glycolaldehyde; Maltohexaose; Methanol; N-Acetyl-D-glucosamine; Putrescine; Salicin; Spermidine; Taurine; Thiamin; TRHL; Ursin; Adenine; Nicotinamide; D-Glutamate; Nitrate; N-Acetyl-D-mannosamine; Siroheme; Menaquinone 7; 2-Demethylmenaquinone 8; Menaquinone 8; Ubiquinone-8; ABEE; Neu5Ac; Nicotinamide ribonucleotide; 1,2-Diacyl-sn-glycerol dioctadecanoyl; L-Fucose; Arabinan; Amylose; H2O2; NO; Sulfite.

Boundary reactions, boundary, leaves the system: Biomass; Butyrate; D-Lactate; Ethanol; Formate; Propionate; CO2; Acetate; Succinate; (S,S)-2,3-Butanediol; BDOH; Acetaldehyde; Choline; Acetoacetate; Fumarate; indol; Isovaleric acid.

Boundary reactions, boundary, enters the system: Phosphate; D-Glucose; Adenosine; AMP; Deoxyadenosine; Deoxycytidine; D-Ribose; Heme; HYXN; Inosine; LACT; L-Arabinose; Maltose; Niacin; Pyridoxal; Riboflavin; Sucrose; Uracil; Uridine; PAN; D-Fructose; D-Mannose; beta D-Galactose; Starch.